Organism: Phnomibacter ginsenosidimutans SB-02, genome GCF_009740285.1 (Bacteroidota); 1 of 2 orthologous groups of one pathway present.

- AsnB, Asparagine synthetase B (glutamine-hydrolyzing) (COG0367; EC 6.3.5.4): GLV81_RS01895 (WP_157476350.1, 602 aa), GLV81_RS12235 (WP_157479118.1, 548 aa), GLV81_RS12305 (WP_157479131.1, 568 aa), GLV81_RS17875 (WP_157480228.1, 800 aa)
Not found in this genome: AsnA (COG2502)

Pathway or system: Asparagine biosynthesis.
